# Phytohormone action > gibberellin > transport > multi-functional transporter (NPF3.1)

Organism: Erigeron canadensis
Source: MapMan bin assignment (PLAZA 5.0)

Genes assigned to this bin (2):
- ECA233G5893
- ECA234G1682

Identifier: 11.6.4.1
Parent bin: Phytohormone action > gibberellin > transport
